# Achn348711 targets

Organism: Actinidia chinensis
Source: PlantRegMap
Method: promoter scan with the factor's binding motif, no further support

Genes with the motif in their promoter (368):
Achn000201, Achn123121, Achn199541, Achn267881, Achn082351, Achn357301, Achn140011, Achn360011, Achn172351, Achn325761, Achn379601, Achn290331, Achn206431, Achn186081, Achn333141, Achn145561, Achn160381, Achn021121, Achn265061, Achn290891, Achn129821, Achn302681, Achn144121, Achn197641, Achn132731,
Achn180291, Achn057111, Achn037361, Achn130441, Achn298761, Achn144501, Achn092341, Achn052111, Achn330231, Achn173981, Achn246951, Achn320171, Achn386101, Achn008351, Achn337561, Achn251671, Achn036111, Achn276551, Achn349851, Achn198871, Achn332021, Achn383391, Achn015891, Achn387131, Achn361701,
Achn160281, Achn304411, Achn224581, Achn037371, Achn051721, Achn196871, Achn180421, Achn079431, Achn040321, Achn312631, Achn350031, Achn103601, Achn099591, Achn236631, Achn064281, Achn059191, Achn230401, Achn169411, Achn045061, Achn024161, Achn219591, Achn018141, Achn254781, Achn179111, Achn111581,
Achn198061, Achn357471, Achn143931, Achn131101, Achn259561, Achn249231, Achn178831, Achn284561, Achn053481, Achn140971, Achn034101, Achn352021, Achn202851, Achn238581, Achn324771, Achn062991, Achn238671, Achn250991, Achn383871, Achn019821, Achn093911, Achn001651, Achn269041, Achn245191, Achn349281,
Achn318251, Achn232861, Achn051911, Achn151791, Achn077691, Achn186321, Achn000411, Achn361541, Achn165001, Achn285201, Achn340841, Achn326151, Achn260071, Achn029941, Achn114601, Achn342541, Achn219951, Achn003481, Achn243951, Achn087541, Achn202061, Achn070861, Achn382991, Achn296401, Achn126171,
Achn105081, Achn277721, Achn027521, Achn174391, Achn010831, Achn204571, Achn039031, Achn188641, Achn240371, Achn114791, Achn285611, Achn008421, Achn291421, Achn212441, Achn106201, Achn043461, Achn267011, Achn002641, Achn234451, Achn124321, Achn324451, Achn164831, Achn385001, Achn340891, Achn108361,
Achn041001, Achn321201, Achn174671, Achn019591, Achn318051, Achn346621, Achn225391, Achn213411, Achn090261, Achn085771, Achn308431, Achn128051, Achn075961, Achn078421, Achn074751, Achn219071, Achn352901, Achn214201, Achn056531, Achn290191, Achn085391, Achn260221, Achn242421, Achn244551, Achn144471,
Achn078671, Achn105881, Achn201721, Achn150261, Achn071611, Achn352081, Achn030591, Achn278681, Achn167151, Achn330791, Achn175381, Achn251161, Achn190801, Achn183021, Achn335631, Achn138271, Achn179101, Achn288071, Achn130931, Achn276571, Achn092151, Achn241881, Achn228951, Achn093951, Achn353811,
Achn139031, Achn068291, Achn218081, Achn139041, Achn306051, Achn142921, Achn304591, Achn115831, Achn087151, Achn077301, Achn037611, Achn350121, Achn315311, Achn045811, Achn149781, Achn095941, Achn327441, Achn040791, Achn035971, Achn084611, Achn386391, Achn263041, Achn121131, Achn004991, Achn050731,
Achn180041, Achn295561, Achn229991, Achn170111, Achn353511, Achn116291, Achn072641, Achn044961, Achn033241, Achn244361, Achn275751, Achn299541, Achn097021, Achn002151, Achn334101, Achn295071, Achn102591, Achn185041, Achn382621, Achn362451, Achn261491, Achn186961, Achn276851, Achn122841, Achn010651,
Achn332631, Achn266741, Achn370101, Achn057901, Achn096581, Achn064311, Achn174281, Achn046021, Achn015051, Achn325631, Achn311931, Achn149171, Achn186541, Achn229191, Achn148571, Achn159811, Achn231041, Achn154521, Achn379851, Achn034841, Achn064911, Achn028461, Achn340871, Achn070831, Achn237391,
Achn125751, Achn302151, Achn199061, Achn331331, Achn243541, Achn384721, Achn184761, Achn263721, Achn251971, Achn115891, Achn116821, Achn034991, Achn193381, Achn104461, Achn251361, Achn277451, Achn361301, Achn127491, Achn133621, Achn353711, Achn353901, Achn078041, Achn242161, Achn284331, Achn288761,
Achn287421, Achn094541, Achn066771, Achn009851, Achn062981, Achn315821, Achn144511, Achn073331, Achn013321, Achn071351, Achn018541, Achn297101, Achn123681, Achn209911, Achn311321, Achn254601, Achn344241, Achn059241, Achn328841, Achn226521, Achn290391, Achn268121, Achn175161, Achn300661, Achn095061,
Achn169501, Achn170971, Achn359931, Achn205201, Achn058821, Achn031721, Achn245821, Achn316931, Achn372031, Achn137571, Achn113261, Achn010621, Achn185161, Achn192281, Achn347771, Achn108021, Achn007491, Achn132271, Achn100941, Achn232321, Achn228761, Achn154551, Achn113271, Achn012471, Achn126551,
Achn223771, Achn080101, Achn253671, Achn139101, Achn000261, Achn159161, Achn130381, Achn032991, Achn086291, Achn294511, Achn040301, Achn121451, Achn282961, Achn197751, Achn247981, Achn144661, Achn385801, Achn221931
